IMP biosynthesis via de novo pathway in Lacticaseibacillus rhamnosus GG

Class: Purine metabolism. Proteins placed by automatic annotation (unreviewed entries).

Sub-pathway: IMP from 5-formamido-1-(5-phospho-D-ribosyl)imidazole-4-carboxamide
Step 1 of 1: IMP cyclohydrolase (EC 3.5.4.10); phosphoribosylaminoimidazolecarboxamide formyltransferase (EC 2.1.2.3). Genes: purH (LRHM_1740, A0A7S7JHK0)
  IMP + H2O = 5-formamido-1-(5-phospho-D-ribosyl)imidazole-4-carboxamide [RHEA:18445]
  (6R)-10-formyltetrahydrofolate + 5-amino-1-(5-phospho-beta-D-ribosyl)imidazole-4-carboxamide = 5-formamido-1-(5-phospho-D-ribosyl)imidazole-4-carboxamide + (6S)-5,6,7,8-tetrahydrofolate [RHEA:22192]

Sub-pathway: N(1)-(5-phospho-D-ribosyl)glycinamide from 5-phospho-alpha-D-ribose 1-diphosphate
Step 1 of 2: amidophosphoribosyltransferase (EC 2.4.2.14). Genes: purF (LRHM_1743, A0A7S7FPN4)
  5-phospho-beta-D-ribosylamine + L-glutamate + diphosphate = 5-phospho-alpha-D-ribose 1-diphosphate + L-glutamine + H2O [RHEA:14905]
Step 2 of 2: phosphoribosylamine--glycine ligase (EC 6.3.4.13). Genes: purD (LRHM_1739, A0A7S7FPP2)
  5-phospho-beta-D-ribosylamine + glycine + ATP = N(1)-(5-phospho-beta-D-ribosyl)glycinamide + ADP + phosphate + H(+) [RHEA:17453]

Sub-pathway: N(2)-formyl-N(1)-(5-phospho-D-ribosyl)glycinamide from N(1)-(5-phospho-D-ribosyl)glycinamide (10-formyl THF route)
Step 1 of 1: phosphoribosylglycinamide formyltransferase 1 (EC 2.1.2.2). Genes: purN (LRHM_1741, A0A7S7JGM4)
  N(1)-(5-phospho-beta-D-ribosyl)glycinamide + (6R)-10-formyltetrahydrofolate = N(2)-formyl-N(1)-(5-phospho-beta-D-ribosyl)glycinamide + (6S)-5,6,7,8-tetrahydrofolate + H(+) [RHEA:15053]

Sub-pathway: 5-amino-1-(5-phospho-D-ribosyl)imidazole from N(2)-formyl-N(1)-(5-phospho-D-ribosyl)glycinamide
Step 1 of 2: phosphoribosylformylglycinamidine synthase (EC 6.3.5.3). Genes: purS (LRHM_1746, A0A7S7JHH4), purL (LRHM_1744, A0A7S7JHQ3)
  N(2)-formyl-N(1)-(5-phospho-beta-D-ribosyl)glycinamide + L-glutamine + ATP + H2O = 2-formamido-N(1)-(5-O-phospho-beta-D-ribosyl)acetamidine + L-glutamate + ADP + phosphate + H(+) [RHEA:17129]
Step 1 of 2: phosphoribosylformylglycinamidine synthase (EC 6.3.5.3); glutaminase (EC 3.5.1.2). Genes: purQ (LRHM_1745, A0A809N7T4)
  N(2)-formyl-N(1)-(5-phospho-beta-D-ribosyl)glycinamide + L-glutamine + ATP + H2O = 2-formamido-N(1)-(5-O-phospho-beta-D-ribosyl)acetamidine + L-glutamate + ADP + phosphate + H(+) [RHEA:17129]
  L-glutamine + H2O = L-glutamate + NH4(+) [RHEA:15889]
Step 2 of 2: phosphoribosylformylglycinamidine cyclo-ligase (EC 6.3.3.1). Genes: purM (LRHM_1742, A0A7S7FQJ4)
  2-formamido-N(1)-(5-O-phospho-beta-D-ribosyl)acetamidine + ATP = 5-amino-1-(5-phospho-beta-D-ribosyl)imidazole + ADP + phosphate + H(+) [RHEA:23032]

Sub-pathway: 5-amino-1-(5-phospho-D-ribosyl)imidazole-4-carboxylate from 5-amino-1-(5-phospho-D-ribosyl)imidazole (N5-CAIR route)
Step 1 of 2: 5-(carboxyamino)imidazole ribonucleotide synthase (EC 6.3.4.18). Genes: purK (LRHM_1748, A0A7S7FPW1)
  5-amino-1-(5-phospho-beta-D-ribosyl)imidazole + hydrogencarbonate + ATP = 5-carboxyamino-1-(5-phospho-D-ribosyl)imidazole + ADP + phosphate + 2 H(+) [RHEA:19317]
Step 2 of 2: 5-(carboxyamino)imidazole ribonucleotide mutase (EC 5.4.99.18). Genes: purE (LRHM_1749, A0A7S7FPP8)
  5-carboxyamino-1-(5-phospho-D-ribosyl)imidazole + H(+) = 5-amino-1-(5-phospho-D-ribosyl)imidazole-4-carboxylate [RHEA:13193]

Sub-pathway: 5-amino-1-(5-phospho-D-ribosyl)imidazole-4-carboxamide from 5-amino-1-(5-phospho-D-ribosyl)imidazole-4-carboxylate
Step 1 of 2: phosphoribosylaminoimidazolesuccinocarboxamide synthase (EC 6.3.2.6). Genes: purC (LRHM_1747, A0A809MYR1)
  5-amino-1-(5-phospho-D-ribosyl)imidazole-4-carboxylate + L-aspartate + ATP = (2S)-2-[5-amino-1-(5-phospho-beta-D-ribosyl)imidazole-4-carboxamido]succinate + ADP + phosphate + 2 H(+) [RHEA:22628]
Step 2 of 2: adenylosuccinate lyase (EC 4.3.2.2). Genes: LRHM_1031 (A0A7S7JGE4)
  (2S)-2-[5-amino-1-(5-phospho-beta-D-ribosyl)imidazole-4-carboxamido]succinate = 5-amino-1-(5-phospho-beta-D-ribosyl)imidazole-4-carboxamide + fumarate [RHEA:23920]
  N(6)-(1,2-dicarboxyethyl)-AMP = fumarate + AMP [RHEA:16853]
